Glycosylphosphatidylinositol-anchor biosynthesis in Gordonia malaquae NBRC 108250

Class: Glycolipid biosynthesis. Proteins placed by automatic annotation (unreviewed entries).

Other members. Genes: GM1_006_00110 (M3TC56), GM1_004_02340 (M3VDX2)
